Toluene degradation in Rickettsia rickettsii (strain Sheila Smith)
Subsystem of Path2Models BMID000000140798, a genome-scale metabolic model of Rickettsia rickettsii (strain Sheila Smith). It holds 1 reaction and 1 gene.
The model assigns no subsystems; reactions are grouped by the KEGG pathway of their KEGG reaction, so a group may be only a fragment of its pathway. Arrows are two-way because the pipeline did not curate directions.

1. Toluene,NADPH:oxogen oxidoreductase (3-hydroxylating), EC 1.14.13.-
   H2O + 3-phenylphenol + NADP(+) ⇌ H(+) + dioxygen + NADPH + toluene  (intracellular)
   Genes: tolQ [A1G_02400]